Organism: Zea mays
Source: MapMan bin assignment (MapMan store resource 537)

Genes assigned to this bin (3):
- LOC100283295 (metallothionein-like protein type 2)
- LOC103634827 (metallothionein-like protein 2A)
- LOC103649798 (metallothionein-like protein 2A)

MapMan bin: Nutrient uptake > transition metal homeostasis > metallochaperone activities > metallothionein (MT)
Identifier: 25.4.3.2
Parent bin: Nutrient uptake > transition metal homeostasis > metallochaperone activities
